Inositol phosphate metabolism - Desulfoglaeba alkanexedens
KEGG pathway dax00562
Organism: Desulfoglaeba alkanexedens (Prokaryotes > Bacteria > Thermodesulfobacteriota > Desulfoglaeba)
The steps and any description are KEGG's general ones. This genome's genes are matched to them by orthology.
Class: Metabolism > Carbohydrate metabolism

Reactions:
* 1D-myo-Inositol 3-phosphate => myo-Inositol. 1D-myo-Inositol 3-phosphate + H2O <=> myo-Inositol + Orthophosphate (R01187, EC 3.1.3.25). Catalysed by myo-inositol-1(or 4)-monophosphatase: FDQ92_08310.
* Inositol 1-phosphate => myo-Inositol. Inositol 1-phosphate + H2O <=> myo-Inositol + Orthophosphate (R01185, EC 3.1.3.25). Catalysed by myo-inositol-1(or 4)-monophosphatase: FDQ92_08310.
* Glycerone phosphate => D-Glyceraldehyde 3-phosphate. D-Glyceraldehyde 3-phosphate <=> Glycerone phosphate (R01015, EC 5.3.1.1). Catalysed by triosephosphate isomerase (TIM): FDQ92_13315.
* myo-Inositol 4-phosphate => myo-Inositol. myo-Inositol 4-phosphate + H2O <=> myo-Inositol + Orthophosphate (R01186, EC 3.1.3.25). Catalysed by myo-inositol-1(or 4)-monophosphatase: FDQ92_08310.
* D-Glucose 6-phosphate <=> 1D-myo-Inositol 3-phosphate (R07324, EC 5.5.1.4). Catalysed by myo-inositol-1-phosphate synthase: FDQ92_06575.
